Isopentenyl diphosphate biosynthesis via DXP pathway in Catharanthus roseus

Class: Isoprenoid biosynthesis. Proteins placed by automatic annotation (unreviewed entries).

Sub-pathway: isopentenyl diphosphate from 1-deoxy-D-xylulose 5-phosphate
Step 1 of 6: 1-deoxy-D-xylulose-5-phosphate reductoisomerase (EC 1.1.1.267). Genes: dxr (Q9M4W4)
  2-C-methyl-D-erythritol 4-phosphate + NADP(+) = 1-deoxy-D-xylulose 5-phosphate + NADPH + H(+) [RHEA:13717]

Not placed at a step:
Other members. Genes: B6DXM1
